# Acarbose and validamycin biosynthesis - Aeromonas dhakensis
KEGG pathway adh00525
Organism: Aeromonas dhakensis (Prokaryotes > Bacteria > other Gammaproteobacteria > Aeromonas)
Projected from a reference pathway through KEGG orthologs, so not all of it need apply to this organism.
Class: Metabolism > Biosynthesis of other secondary metabolites

Reactions:
  D-Glucose 1-phosphate => dTDP-glucose. dTTP + D-Glucose 1-phosphate <=> Diphosphate + dTDP-glucose (R02328, EC 2.7.7.24). Catalysed by glucose-1-phosphate thymidylyltransferase: CK627_11280.
  dTDP-glucose => dTDP-4-oxo-6-deoxy-D-glucose. dTDP-glucose <=> dTDP-4-oxo-6-deoxy-D-glucose + H2O (R06513, EC 4.2.1.46). Catalysed by dTDP-glucose 4,6-dehydratase: rfbB (CK627_11270).

Compounds on the reference map, across all species:
D-Glucose 1-phosphate; dTDP-glucose; dTDP-4-amino-4,6-dideoxy-D-glucose; Acarbose; dTDP-4-oxo-6-deoxy-D-glucose; Validamycin A; 2-epi-5-epi-Valiolone; 2-epi-5-epi-Valiolone 7-phosphate; 5-epi-Valiolone 7-phosphate; 5-epi-Valiolone; 2-Keto-5-epi-valiolone; Valienone; Valienone 7-phosphate; Salbostatin; Cetoniacytone A; Validoxylamine A; alpha-D-Sedoheptulopyranose 7-phosphate; Acarbose 7IV-phosphate; 5-epi-Valiolol 7-phosphate; 1-epi-Valienol 7-phosphate; 1,7-Diphospho-1-epi-valienol; NDP-1-epi-valienol 7-phosphate; dTDP-acarviose-7-phosphate; 1-epi-Valienol 1-phosphate; NDP-1-epi-valienol; Salbostatin 6'-phosphate; Validamine 7-phosphate; Validone 7-phosphate; Validoxylamine A 7'-phosphate; 2-Amino-5-epi-valiolone; 2-Aminovalienone; Cetoniacytone B; Validamycin B; Valienol 1-phosphate; GDP-valienol; Valienol 7-phosphate

Related pathways:
  Pentose phosphate pathway; Amino sugar and nucleotide sugar metabolism
